Organism: Parabacteroides gordonii MS-1 = DSM 23371. Proteins placed by automatic annotation (unreviewed entries).

Sub-pathway: D-glyceraldehyde 3-phosphate and glycerone phosphate from D-glucose
Step 1 of 4: hexokinase (EC 2.7.1.1). Genes: HMPREF1536_01486 (A0A0F5JLN4)
  D-fructose + ATP = D-fructose 6-phosphate + ADP + H(+) [RHEA:16125]
Step 2 of 4: glucose-6-phosphate isomerase (EC 5.3.1.9). Genes: pgi (HMPREF1536_03377, A0A0F5JAJ6)
  alpha-D-glucose 6-phosphate = beta-D-fructose 6-phosphate [RHEA:11816]
Step 3 of 4: diphosphate--fructose-6-phosphate 1-phosphotransferase (EC 2.7.1.90). Genes: pfp (HMPREF1536_05398, A0A0F5IJT8)
  beta-D-fructose 6-phosphate + diphosphate = beta-D-fructose 1,6-bisphosphate + phosphate + H(+) [RHEA:13613]
Step 3 of 4: 6-phosphofructokinase (EC 2.7.1.11). Genes: pfkA (HMPREF1536_02826, A0A0F5JD23), pfkA (HMPREF1536_01643, A0A0F5JJE2)
  beta-D-fructose 6-phosphate + ATP = beta-D-fructose 1,6-bisphosphate + ADP + H(+) [RHEA:16109]

Sub-pathway: D-glyceraldehyde 3-phosphate from glycerone phosphate
Step 1 of 1: triose-phosphate isomerase (EC 5.3.1.1). Genes: tpiA (HMPREF1536_02253, A0A0F5JGN7)
  D-glyceraldehyde 3-phosphate = dihydroxyacetone phosphate [RHEA:18585]

Sub-pathway: pyruvate from D-glyceraldehyde 3-phosphate
Step 2 of 5: phosphoglycerate kinase (EC 2.7.2.3). Genes: pgk (HMPREF1536_03719, A0A0F5J8U9)
  (2R)-3-phosphoglycerate + ATP = (2R)-3-phospho-glyceroyl phosphate + ADP [RHEA:14801]
Step 3 of 5: phosphoglycerate mutase (2,3-diphosphoglycerate-dependent) (EC 5.4.2.11); phosphoglycerate mutase (2,3-diphosphoglycerate-independent) (EC 5.4.2.12). Genes: gpmI (HMPREF1536_01327, A0A0F5JLI1), gpmA (HMPREF1536_00428, A0A0F5JT57)
  (2R)-2-phosphoglycerate = (2R)-3-phosphoglycerate [RHEA:15901]
Step 4 of 5: phosphopyruvate hydratase (EC 4.2.1.11). Genes: eno (HMPREF1536_01268, A0A0F5JLR6), eno (HMPREF1536_01009, A0A0F5JLW5)
  (2R)-2-phosphoglycerate = phosphoenolpyruvate + H2O [RHEA:10164]
Step 5 of 5: pyruvate kinase (EC 2.7.1.40). Genes: HMPREF1536_01511 (A0A0F5JLQ6)
  pyruvate + ATP = phosphoenolpyruvate + ADP + H(+) [RHEA:18157]

Pathway: glycolysis (carbohydrate degradation) in Parabacteroides gordonii MS-1 = DSM 23371.
